Organism: Triticum dicoccoides
Source: MapMan bin assignment (PLAZA 5.0)

NST-TPT group (81):
TRIDC7BG042270, TRIDC4AG042500, LOC119360819, TRIDC7BG029370, LOC119290727, LOC119303899, LOC119333077, TRIDC1BG020190, LOC119291208, TRIDC1BG013320, LOC119322398, LOC119301277, TRIDC3AG016290, TRIDC1AG010540, TRIDC2AG023550, TRIDC2BG033050, LOC119355661, TRIDC1BG028270, LOC119323549, TRIDC5AG029030, LOC119329498, TRIDC6AG033630, LOC119286809, LOC119339459, LOC119284915,
LOC119336942, LOC119364833, LOC119308813, LOC119267128, TRIDC1AG014500, LOC119357332, LOC119292092, LOC119277861, LOC119363205, LOC119272195, TRIDC7AG049080, TRIDC1AG014070, TRIDC3BG021190, LOC119294764, LOC119330715, LOC119335699, TRIDC2BG090900, LOC119308394, LOC119317114, LOC119363233, TRIDC5BG075070, LOC119331169, LOC119269229, LOC119317110, LOC119308778,
LOC119269303, TRIDC3AG022070, TRIDC3BG053850, LOC119308352, TRIDC3BG025810, LOC119330720, LOC119327939, LOC119300853, LOC119329484, TRIDC5AG074110, LOC119348799, TRIDC6AG031860, TRIDC6BG039770, LOC119284927, LOC119274961, LOC119330481, LOC119364726, LOC119332448, TRIDC3AG056440, LOC119285362, LOC119340281, TRIDC2BG015590, TRIDC2AG050340, TRIDC1BG007230, LOC119353978,
LOC119300884, LOC119322593, LOC119294906, LOC119355845, TRIDC1AG008010, LOC119364984

Nucleobase cation transporter (9):
LOC119300648, LOC119307996, LOC119330106, LOC119330145, TRIDC5AG004880, TRIDC5BG005460, TRIDC5BG005550, TRIDC5BG018550, TRIDC7BG060740

Glutathione transporter (6):
LOC119300630 TRIDC3AG070490 TRIDC3BG079600 TRIDC4AG005630 TRIDC4BG045280 TRIDC5BG017780

Transporter (21):
LOC119367798 TRIDC1AG049490 LOC119316784 LOC119348980 LOC119359465 LOC119280211 LOC119276575 LOC119286466 LOC119316709 TRIDC3BG065050 LOC119277767 LOC119268678 TRIDC6BG033800 LOC119269759 TRIDC3BG032650 LOC119322761 TRIDC7AG073740 LOC119344761 TRIDC3AG058010 LOC119295308 TRIDC4AG061680

Transporter (118):
- LOC119328965 (WAT1-related protein At5g47470-like)
- TRIDC2BG083630
- TRIDC4BG045530
- TRIDC6AG013810
- TRIDC7BG017480
- LOC119342218 (WAT1-related protein At5g47470-like)
- LOC119270484 (WAT1-related protein At1g68170-like)
- TRIDC2BG007520
- TRIDC6BG001710
- TRIDC6AG048170
- TRIDC6AG001030
- TRIDC2AG071140
- TRIDC6AG049420
- LOC119277378 (WAT1-related protein At1g09380-like)
- LOC119266606 (protein WALLS ARE THIN 1-like)
- TRIDC1BG043540
- LOC119363450 (WAT1-related protein At5g64700-like)
- LOC119333064 (WAT1-related protein At3g30340-like)
- LOC119294193 (WAT1-related protein At5g64700-like)
- TRIDC2AG030460
- LOC119363448 (WAT1-related protein At5g64700-like)
- TRIDC3BG078530
- TRIDC5BG010910
- LOC119360875 (WAT1-related protein At5g47470-like)
- TRIDC7AG037380
- LOC119357236 (WAT1-related protein At1g25270-like)
- LOC119367844 (WAT1-related protein At1g68170-like)
- LOC119326572 (WAT1-related protein At5g64700-like)
- LOC119269380 (WAT1-related protein At1g09380-like)
- TRIDC6AG049400
- TRIDC4BG004760
- TRIDC1BG030340
- TRIDC6BG048580
- TRIDC5AG074000
- LOC119284850 (WAT1-related protein At5g07050-like)
- LOC119318069 (WAT1-related protein At1g44800-like)
- LOC119274267 (protein WALLS ARE THIN 1-like)
- TRIDC5BG037260
- TRIDC7BG001010
- LOC119357032 (WAT1-related protein At5g64700-like)
- LOC119348788 (WAT1-related protein At5g07050-like)
- TRIDC3BG000930
- LOC119340228 (WAT1-related protein At5g64700-like)
- TRIDC6BG047650
- TRIDC4AG044030
- TRIDC3AG048370
- LOC119318067 (WAT1-related protein At1g44800-like)
- TRIDC5BG002170
- TRIDC2AG078840
- TRIDC1AG025270
- TRIDC6AG041650
- LOC119266659 (WAT1-related protein At3g18200-like)
- TRIDC6BG057850
- LOC119337668 (WAT1-related protein At1g44800-like)
- TRIDC5AG068860
- LOC119337505 (WAT1-related protein At3g45870-like)
- LOC119329947 (WAT1-related protein At1g44800-like)
- LOC119288229 (WAT1-related protein At3g30340-like)
- TRIDC7BG061480
- TRIDC6BG057860
- LOC119367675 (WAT1-related protein At5g64700-like)
- LOC119326652 (WAT1-related protein At1g44800-like)
- LOC119301664 (WAT1-related protein At4g30420-like)
- LOC119292540 (WAT1-related protein At3g30340-like)
- TRIDC7BG057890
- LOC119287632 (WAT1-related protein At1g43650-like)
- TRIDC5BG010900
- LOC119336991 (WAT1-related protein At5g64700-like)
- TRIDC3AG028730
- TRIDC7BG060310
- TRIDC7AG001860
- TRIDC7AG066880
- LOC119359518 (WAT1-related protein At1g68170-like)
- TRIDC4AG058810
- LOC119319124 (WAT1-related protein At5g64700-like)
- TRIDC2AG078830
- TRIDC7AG066890
- LOC119354287 (WAT1-related protein At5g64700-like)
- TRIDC6BG006840
- TRIDC6AG049390
- TRIDC3BG053940
- TRIDC3BG000920
- TRIDC5BG002220
- TRIDC4BG053420
- LOC119283386 (WAT1-related protein At1g68170-like)
- TRIDC2BG007510
- TRIDC2BG086920
- LOC119281629 (WAT1-related protein At5g64700-like)
- LOC119354286 (WAT1-related protein At5g64700-like)
- TRIDC1AG001980
- LOC119328954 (WAT1-related protein At3g30340-like)
- TRIDC3BG033260
- TRIDC7AG012750
- LOC119303844 (WAT1-related protein At5g64700-like)
- TRIDC7BG062160-52701
- TRIDC1AG038340
- TRIDC5BG074310
- LOC119298454 (WAT1-related protein At5g64700-like)
- TRIDC3BG011410
- LOC119368561 (WAT1-related protein At5g64700-like)
- LOC119319199 (WAT1-related protein At3g30340-like)
- TRIDC4AG069700
- TRIDC7AG057160
- TRIDC4BG058930
- LOC119307866 (WAT1-related protein At5g64700-like)
- TRIDC7AG012740
- TRIDC7AG001870
- TRIDC1BG005770
- LOC119340229 (WAT1-related protein At5g64700-like)
- LOC119269307 (WAT1-related protein At5g07050-like)
- TRIDC5AG009240
- LOC119323266 (WAT1-related protein At1g44800-like)
- TRIDC6BG001770
- LOC119337106 (WAT1-related protein At1g44800-like)
- LOC119329462 (WAT1-related protein At1g44800-like)
- LOC119366531 (WAT1-related protein At1g25270-like)
- TRIDC7AG064280
- LOC119288228 (WAT1-related protein At3g30340-like)

Organic cation transporter (37):
- LOC119289571 (purine permease 3-like)
- LOC119293985 (purine permease 3-like)
- LOC119298060 (probable purine permease 11)
- LOC119298129 (purine permease 3-like)
- LOC119301892 (purine permease 3-like)
- LOC119305688 (purine permease 3-like)
- LOC119311548 (probable purine permease 4)
- LOC119312136 (purine permease 3-like)
- LOC119336031 (probable purine permease 4)
- LOC119336213 (probable purine permease 4)
- LOC119356420 (probable purine permease 11)
- LOC119361141 (probable purine permease 11)
- LOC119361143 (probable purine permease 11)
- LOC119365597 (probable purine permease 11)
- LOC119365598 (probable purine permease 11)
- TRIDC1AG056700
- TRIDC1BG065220
- TRIDC1BG065230
- TRIDC2AG064540
- TRIDC2AG064560
- TRIDC2AG064610
- TRIDC2BG069000
- TRIDC3AG039830
- TRIDC3BG044910
- TRIDC4AG056440
- TRIDC4BG051720
- TRIDC4BG051790
- TRIDC4BG051810
- TRIDC5AG038730
- TRIDC5AG038740
- TRIDC5AG059840
- TRIDC5AG059850
- TRIDC5BG040830
- TRIDC5BG040850
- TRIDC5BG056690
- TRIDC6AG040330
- TRIDC6BG047240

Transporter (9):
- TRIDC7AG035030
- LOC119356856 (uncharacterized vacuolar membrane protein YML018C-like)
- LOC119337651 (uncharacterized vacuolar membrane protein YML018C-like)
- LOC119366097 (uncharacterized vacuolar membrane protein YML018C-like)
- TRIDC5BG048330
- LOC119329719 (uncharacterized vacuolar membrane protein YML018C-like)
- LOC119302274 (solute carrier family 35 member F1-like)
- LOC119281279 (solute carrier family 35 member F2-like)
- TRIDC7BG025960

MapMan bin: Solute transport > carrier-mediated transport > DMT superfamily
Identifier: 24.2.1
Parent bin: Solute transport > carrier-mediated transport
Child terms with annotated genes: Solute transport > carrier-mediated transport > DMT superfamily > NST-TPT group (81); Solute transport > carrier-mediated transport > DMT superfamily > nucleobase cation transporter (UPS) (9); Solute transport > carrier-mediated transport > DMT superfamily > glutathione transporter (CLT) (6); Solute transport > carrier-mediated transport > DMT superfamily > solute transporter (NIPA) (21); Solute transport > carrier-mediated transport > DMT superfamily > solute transporter (UmamiT) (118); Solute transport > carrier-mediated transport > DMT superfamily > organic cation transporter (PUP) (37); Solute transport > carrier-mediated transport > DMT superfamily > solute transporter (TPPT) (9)
